Organism: Chunga burmeisteri. Proteins placed by automatic annotation (unreviewed entries).

Member: hyaluronan synthase (EC 2.4.1.212). Genes: Has2 (CHUBUR_R03900, A0A7K5GLD9)
  N-acetyl-beta-D-glucosaminyl-(1->4)-[hyaluronan](n) + UDP-alpha-D-glucuronate = [hyaluronan](n+1) + UDP + H(+) [RHEA:12528]
  [hyaluronan](n) + UDP-N-acetyl-alpha-D-glucosamine = N-acetyl-beta-D-glucosaminyl-(1->4)-[hyaluronan](n) + UDP + H(+) [RHEA:20465]

Pathway: hyaluronan biosynthesis (glycan biosynthesis) in Chunga burmeisteri.
